Photosynthesis
Helianthus annuus, MapMan bin assignment (PLAZA 5.0)

Identifier: 1
Child terms with annotated genes: Photosynthesis > photophosphorylation (609); Photosynthesis > calvin cycle (79); Photosynthesis > photorespiration (41); Photosynthesis > CAM/C4 photosynthesis (16); Photosynthesis > carbon dioxide-bicarbonate interconversion (26)

Photosynthesis > photophosphorylation (609):
HanXRQChr00c0126g0571821, HanXRQChr00c0126g0571841, HanXRQChr00c0165g0572141, HanXRQChr00c0165g0572191, HanXRQChr00c0264g0572891, HanXRQChr00c0272g0573011, HanXRQChr00c0272g0573041, HanXRQChr00c0289g0573141, HanXRQChr00c0289g0573151, HanXRQChr00c0300g0573211, HanXRQChr00c0300g0573221, HanXRQChr00c0300g0573261, HanXRQChr00c0313g0573411, HanXRQChr00c0313g0573421, HanXRQChr00c0313g0573431, HanXRQChr00c0328g0573621, HanXRQChr00c0336g0573651, HanXRQChr00c0336g0573661, HanXRQChr00c0336g0573671, HanXRQChr00c0336g0573681, HanXRQChr00c0336g0573691, HanXRQChr00c0336g0573701, HanXRQChr00c0339g0573791, HanXRQChr00c0339g0573811, HanXRQChr00c0345g0573891,
HanXRQChr00c0345g0573911, HanXRQChr00c0345g0573921, HanXRQChr00c0349g0574001, HanXRQChr00c0368g0574171, HanXRQChr00c0386g0574421, HanXRQChr00c0394g0574571, HanXRQChr00c0434g0574661, HanXRQChr00c0439g0574731, HanXRQChr00c0454g0574931, HanXRQChr00c0492g0575031, HanXRQChr00c0492g0575091, HanXRQChr00c0495g0575141, HanXRQChr00c0495g0575151, HanXRQChr00c0504g0575291, HanXRQChr00c0504g0575301, HanXRQChr00c0504g0575311, HanXRQChr00c0524g0575441, HanXRQChr00c0554g0575661, HanXRQChr00c0557g0575751, HanXRQChr00c0560g0575811, HanXRQChr00c0572g0575941, HanXRQChr00c0601g0576501, HanXRQChr00c0601g0576511, HanXRQChr00c0634g0576581, HanXRQChr00c0690g0576751,
HanXRQChr00c0690g0576761, HanXRQChr00c0702g0576851, HanXRQChr00c0702g0576861, HanXRQChr00c0702g0576871, HanXRQChr00c0703g0576941, HanXRQChr00c0718g0576991, HanXRQChr00c0746g0577131, HanXRQChr00c0759g0577211, HanXRQChr00c0759g0577221, HanXRQChr00c0920g0577881, HanXRQChr01g0000251, HanXRQChr01g0000261, HanXRQChr01g0000501, HanXRQChr01g0003071, HanXRQChr01g0004411, HanXRQChr01g0005951, HanXRQChr01g0006821, HanXRQChr01g0006831, HanXRQChr01g0011551, HanXRQChr01g0011841, HanXRQChr01g0012651, HanXRQChr01g0014791, HanXRQChr01g0014971, HanXRQChr01g0015591, HanXRQChr01g0019141,
HanXRQChr01g0020081, HanXRQChr01g0020091, HanXRQChr01g0020151, HanXRQChr01g0020251, HanXRQChr01g0020261, HanXRQChr01g0020271, HanXRQChr01g0020331, HanXRQChr01g0020341, HanXRQChr01g0020351, HanXRQChr01g0020361, HanXRQChr01g0020391, HanXRQChr01g0020861, HanXRQChr01g0022921, HanXRQChr01g0023951, HanXRQChr01g0024061, HanXRQChr02g0035541, HanXRQChr02g0037971, HanXRQChr02g0038001, HanXRQChr02g0038651, HanXRQChr02g0038661, HanXRQChr02g0038671, HanXRQChr02g0038701, HanXRQChr02g0040151, HanXRQChr02g0040741, HanXRQChr02g0041131,
HanXRQChr02g0041451, HanXRQChr02g0041501, HanXRQChr02g0041511, HanXRQChr02g0041571, HanXRQChr02g0041581, HanXRQChr02g0041661, HanXRQChr02g0043511, HanXRQChr02g0043721, HanXRQChr02g0044801, HanXRQChr02g0044811, HanXRQChr02g0044831, HanXRQChr02g0044881, HanXRQChr02g0044891, HanXRQChr02g0044931, HanXRQChr02g0044941, HanXRQChr02g0044951, HanXRQChr02g0044971, HanXRQChr02g0045001, HanXRQChr02g0045151, HanXRQChr02g0049421, HanXRQChr02g0050481, HanXRQChr02g0052031, HanXRQChr02g0052531, HanXRQChr02g0052541, HanXRQChr02g0052671,
HanXRQChr02g0052691, HanXRQChr02g0053151, HanXRQChr02g0053161, HanXRQChr02g0053221, HanXRQChr02g0054161, HanXRQChr02g0059331, HanXRQChr02g0059631, HanXRQChr02g0059681, HanXRQChr02g0059701, HanXRQChr02g0059711, HanXRQChr02g0059721, HanXRQChr02g0059731, HanXRQChr02g0059741, HanXRQChr03g0060121, HanXRQChr03g0066961, HanXRQChr03g0067061, HanXRQChr03g0068941, HanXRQChr03g0070281, HanXRQChr03g0070941, HanXRQChr03g0073081, HanXRQChr03g0073101, HanXRQChr03g0073741, HanXRQChr03g0075231, HanXRQChr03g0077251, HanXRQChr03g0078551,
HanXRQChr03g0083391, HanXRQChr03g0083821, HanXRQChr03g0083841, HanXRQChr03g0083881, HanXRQChr03g0083901, HanXRQChr03g0083921, HanXRQChr03g0084111, HanXRQChr03g0085331, HanXRQChr03g0085361, HanXRQChr03g0085411, HanXRQChr03g0085421, HanXRQChr03g0085431, HanXRQChr03g0089741, HanXRQChr03g0092521, HanXRQChr03g0092611, HanXRQChr04g0094091, HanXRQChr04g0094311, HanXRQChr04g0094321, HanXRQChr04g0094331, HanXRQChr04g0096171, HanXRQChr04g0097861, HanXRQChr04g0099261, HanXRQChr04g0099301, HanXRQChr04g0099321, HanXRQChr04g0099331,
HanXRQChr04g0099351, HanXRQChr04g0099361, HanXRQChr04g0099681, HanXRQChr04g0099721, HanXRQChr04g0100091, HanXRQChr04g0102641, HanXRQChr04g0107551, HanXRQChr04g0107801, HanXRQChr04g0109501, HanXRQChr04g0112031, HanXRQChr04g0113581, HanXRQChr04g0117261, HanXRQChr04g0117341, HanXRQChr04g0119751, HanXRQChr04g0120621, HanXRQChr04g0120711, HanXRQChr04g0125921, HanXRQChr04g0127521, HanXRQChr04g0128391, HanXRQChr04g0128561, HanXRQChr05g0128921, HanXRQChr05g0129171, HanXRQChr05g0129501, HanXRQChr05g0129681, HanXRQChr05g0130081,
HanXRQChr05g0131131, HanXRQChr05g0132391, HanXRQChr05g0136491, HanXRQChr05g0137991, HanXRQChr05g0139711, HanXRQChr05g0146521, HanXRQChr05g0146621, HanXRQChr05g0149811, HanXRQChr05g0151401, HanXRQChr05g0151431, HanXRQChr05g0152351, HanXRQChr05g0152401, HanXRQChr05g0152421, HanXRQChr05g0152431, HanXRQChr05g0152441, HanXRQChr05g0152451, HanXRQChr05g0152461, HanXRQChr05g0152491, HanXRQChr05g0152611, HanXRQChr05g0154341, HanXRQChr05g0156061, HanXRQChr05g0156091, HanXRQChr05g0156471, HanXRQChr05g0159221, HanXRQChr05g0159241,
HanXRQChr05g0160351, HanXRQChr05g0160651, HanXRQChr05g0161171, HanXRQChr05g0161181, HanXRQChr06g0170491, HanXRQChr06g0171121, HanXRQChr06g0171511, HanXRQChr06g0171591, HanXRQChr06g0174621, HanXRQChr06g0175251, HanXRQChr06g0182971, HanXRQChr06g0182991, HanXRQChr06g0183421, HanXRQChr06g0184921, HanXRQChr07g0186621, HanXRQChr07g0192501, HanXRQChr07g0193501, HanXRQChr07g0194901, HanXRQChr07g0194941, HanXRQChr07g0198111, HanXRQChr07g0199131, HanXRQChr07g0199761, HanXRQChr07g0200311, HanXRQChr07g0200961, HanXRQChr07g0200991,
HanXRQChr07g0201001, HanXRQChr07g0201011, HanXRQChr07g0201031, HanXRQChr07g0201041, HanXRQChr07g0201081, HanXRQChr07g0206421, HanXRQChr07g0206851, HanXRQChr08g0207321, HanXRQChr08g0210201, HanXRQChr08g0210211, HanXRQChr08g0210221, HanXRQChr08g0210231, HanXRQChr08g0210241, HanXRQChr08g0210261, HanXRQChr08g0210281, HanXRQChr08g0210301, HanXRQChr08g0210311, HanXRQChr08g0210321, HanXRQChr08g0210351, HanXRQChr08g0210761, HanXRQChr08g0211951, HanXRQChr08g0211991, HanXRQChr08g0212001, HanXRQChr08g0219051, HanXRQChr08g0221991,
HanXRQChr08g0223741, HanXRQChr08g0223851, HanXRQChr08g0223961, HanXRQChr08g0230251, HanXRQChr08g0230491, HanXRQChr08g0230791, HanXRQChr08g0231801, HanXRQChr08g0232801, HanXRQChr08g0232881, HanXRQChr08g0234291, HanXRQChr08g0235871, HanXRQChr08g0236621, HanXRQChr09g0238011, HanXRQChr09g0243091, HanXRQChr09g0244731, HanXRQChr09g0246671, HanXRQChr09g0247441, HanXRQChr09g0247831, HanXRQChr09g0251521, HanXRQChr09g0251721, HanXRQChr09g0252451, HanXRQChr09g0253121, HanXRQChr09g0257581, HanXRQChr09g0257721, HanXRQChr09g0258331,
HanXRQChr09g0258481, HanXRQChr09g0258491, HanXRQChr09g0258501, HanXRQChr09g0258511, HanXRQChr09g0258521, HanXRQChr09g0258531, HanXRQChr09g0258551, HanXRQChr09g0258691, HanXRQChr09g0258731, HanXRQChr09g0259321, HanXRQChr09g0264041, HanXRQChr09g0264371, HanXRQChr09g0267151, HanXRQChr09g0267621, HanXRQChr09g0268081, HanXRQChr09g0270391, HanXRQChr09g0271121, HanXRQChr09g0275971, HanXRQChr09g0277451, HanXRQChr10g0277991, HanXRQChr10g0278581, HanXRQChr10g0281431, HanXRQChr10g0282461, HanXRQChr10g0282491, HanXRQChr10g0282501,
HanXRQChr10g0283491, HanXRQChr10g0283501, HanXRQChr10g0283511, HanXRQChr10g0283551, HanXRQChr10g0283561, HanXRQChr10g0283571, HanXRQChr10g0283581, HanXRQChr10g0283641, HanXRQChr10g0284201, HanXRQChr10g0284241, HanXRQChr10g0284251, HanXRQChr10g0284261, HanXRQChr10g0284271, HanXRQChr10g0284321, HanXRQChr10g0284331, HanXRQChr10g0284351, HanXRQChr10g0284481, HanXRQChr10g0285321, HanXRQChr10g0287201, HanXRQChr10g0287881, HanXRQChr10g0289191, HanXRQChr10g0289211, HanXRQChr10g0289221, HanXRQChr10g0289231, HanXRQChr10g0289261,
HanXRQChr10g0289271, HanXRQChr10g0289281, HanXRQChr10g0289291, HanXRQChr10g0294611, HanXRQChr10g0294621, HanXRQChr10g0295161, HanXRQChr10g0295171, HanXRQChr10g0295201, HanXRQChr10g0295211, HanXRQChr10g0295231, HanXRQChr10g0295961, HanXRQChr10g0299311, HanXRQChr10g0299321, HanXRQChr10g0300281, HanXRQChr10g0302481, HanXRQChr10g0302791, HanXRQChr10g0303781, HanXRQChr10g0313451, HanXRQChr10g0313581, HanXRQChr10g0315681, HanXRQChr10g0318091, HanXRQChr10g0318111, HanXRQChr10g0318121, HanXRQChr10g0318171, HanXRQChr10g0318181,
HanXRQChr10g0318191, HanXRQChr10g0318201, HanXRQChr11g0320251, HanXRQChr11g0321061, HanXRQChr11g0321181, HanXRQChr11g0323711, HanXRQChr11g0323731, HanXRQChr11g0323741, HanXRQChr11g0323751, HanXRQChr11g0323761, HanXRQChr11g0326521, HanXRQChr11g0326571, HanXRQChr11g0326631, HanXRQChr11g0326641, HanXRQChr11g0326651, HanXRQChr11g0326671, HanXRQChr11g0326681, HanXRQChr11g0326701, HanXRQChr11g0326711, HanXRQChr11g0326761, HanXRQChr11g0326771, HanXRQChr11g0326791, HanXRQChr11g0326821, HanXRQChr11g0326831, HanXRQChr11g0326841,
HanXRQChr11g0326851, HanXRQChr11g0326911, HanXRQChr11g0326921, HanXRQChr11g0326931, HanXRQChr11g0327111, HanXRQChr11g0327281, HanXRQChr11g0328441, HanXRQChr11g0329811, HanXRQChr11g0330571, HanXRQChr11g0331381, HanXRQChr11g0332831, HanXRQChr11g0333791, HanXRQChr11g0336061, HanXRQChr11g0336411, HanXRQChr11g0339031, HanXRQChr11g0341301, HanXRQChr11g0341921, HanXRQChr11g0343071, HanXRQChr11g0344931, HanXRQChr11g0345151, HanXRQChr11g0345161, HanXRQChr11g0345181, HanXRQChr11g0345231, HanXRQChr11g0345241, HanXRQChr11g0345251,
HanXRQChr11g0346241, HanXRQChr11g0346821, HanXRQChr11g0348981, HanXRQChr11g0349581, HanXRQChr11g0353041, HanXRQChr12g0356001, HanXRQChr12g0360771, HanXRQChr12g0363541, HanXRQChr12g0363581, HanXRQChr12g0363961, HanXRQChr12g0364551, HanXRQChr12g0364801, HanXRQChr12g0365611, HanXRQChr12g0368521, HanXRQChr12g0369921, HanXRQChr12g0370841, HanXRQChr12g0372791, HanXRQChr12g0373591, HanXRQChr12g0378471, HanXRQChr12g0378831, HanXRQChr12g0380621, HanXRQChr12g0381681, HanXRQChr13g0388461, HanXRQChr13g0389901, HanXRQChr13g0393091,
HanXRQChr13g0397461, HanXRQChr13g0398041, HanXRQChr13g0400541, HanXRQChr13g0401101, HanXRQChr13g0403031, HanXRQChr13g0404911, HanXRQChr13g0405681, HanXRQChr13g0406621, HanXRQChr13g0407021, HanXRQChr13g0407301, HanXRQChr13g0408961, HanXRQChr13g0413461, HanXRQChr13g0413491, HanXRQChr13g0413551, HanXRQChr13g0413561, HanXRQChr13g0413671, HanXRQChr13g0413691, HanXRQChr13g0413761, HanXRQChr13g0413841, HanXRQChr13g0413891, HanXRQChr13g0413911, HanXRQChr13g0414021, HanXRQChr13g0415491, HanXRQChr13g0415501, HanXRQChr13g0418271,
HanXRQChr13g0418941, HanXRQChr13g0421821, HanXRQChr13g0421831, HanXRQChr13g0423141, HanXRQChr13g0423401, HanXRQChr13g0425721, HanXRQChr13g0425811, HanXRQChr14g0426701, HanXRQChr14g0427961, HanXRQChr14g0427991, HanXRQChr14g0428461, HanXRQChr14g0428751, HanXRQChr14g0430581, HanXRQChr14g0433361, HanXRQChr14g0433731, HanXRQChr14g0437191, HanXRQChr14g0438681, HanXRQChr14g0442051, HanXRQChr14g0442601, HanXRQChr14g0442631, HanXRQChr14g0446141, HanXRQChr14g0446291, HanXRQChr14g0447221, HanXRQChr14g0447281, HanXRQChr14g0452451,
HanXRQChr14g0459311, HanXRQChr14g0460741, HanXRQChr14g0460931, HanXRQChr15g0464041, HanXRQChr15g0464661, HanXRQChr15g0464741, HanXRQChr15g0465421, HanXRQChr15g0465431, HanXRQChr15g0465441, HanXRQChr15g0465451, HanXRQChr15g0465461, HanXRQChr15g0465471, HanXRQChr15g0465901, HanXRQChr15g0468101, HanXRQChr15g0470661, HanXRQChr15g0474091, HanXRQChr15g0474541, HanXRQChr15g0480461, HanXRQChr15g0480471, HanXRQChr15g0480481, HanXRQChr15g0480701, HanXRQChr15g0481551, HanXRQChr15g0483731, HanXRQChr15g0485591, HanXRQChr15g0486551,
HanXRQChr15g0486581, HanXRQChr15g0486591, HanXRQChr15g0492411, HanXRQChr15g0494141, HanXRQChr15g0494281, HanXRQChr15g0494291, HanXRQChr15g0494511, HanXRQChr15g0494521, HanXRQChr15g0497521, HanXRQChr15g0497531, HanXRQChr16g0499601, HanXRQChr16g0500391, HanXRQChr16g0503941, HanXRQChr16g0505051, HanXRQChr16g0506081, HanXRQChr16g0508431, HanXRQChr16g0513651, HanXRQChr16g0513701, HanXRQChr16g0514061, HanXRQChr16g0515051, HanXRQChr16g0528981, HanXRQChr16g0528991, HanXRQChr16g0529011, HanXRQChr16g0531381, HanXRQChr17g0534801,
HanXRQChr17g0534921, HanXRQChr17g0539321, HanXRQChr17g0540101, HanXRQChr17g0540231, HanXRQChr17g0540771, HanXRQChr17g0542241, HanXRQChr17g0542591, HanXRQChr17g0544921, HanXRQChr17g0546761, HanXRQChr17g0547881, HanXRQChr17g0548241, HanXRQChr17g0550221, HanXRQChr17g0550901, HanXRQChr17g0555601, HanXRQChr17g0557731, HanXRQChr17g0557751, HanXRQChr17g0557761, HanXRQChr17g0557781, HanXRQChr17g0557951, HanXRQChr17g0559211, HanXRQChr17g0559641, HanXRQChr17g0561111, HanXRQChr17g0561121, HanXRQChr17g0563071, HanXRQChr17g0564341,
HanXRQChr17g0567651, HanXRQChr17g0569661, HanXRQChr17g0569711, HanXRQChr17g0569721, HanXRQChr17g0569731, HanXRQChr17g0569741, HanXRQChr17g0569751, HanXRQChr17g0569761, HanXRQCPg0579731, HanXRQCPg0579761, HanXRQCPg0579821, HanXRQCPg0579831, HanXRQCPg0579841, HanXRQCPg0579861, HanXRQCPg0579881, HanXRQCPg0579921, HanXRQCPg0579971, HanXRQCPg0579981, HanXRQCPg0580001, HanXRQCPg0580031, HanXRQCPg0580041, HanXRQCPg0580051, HanXRQCPg0580061, HanXRQCPg0580121, HanXRQCPg0580131,
HanXRQCPg0580141, HanXRQCPg0580151, HanXRQCPg0580271, HanXRQCPg0580331, HanXRQCPg0580341, HanXRQCPg0580351, HanXRQCPg0580361, HanXRQCPg0580391, HanXRQCPg0580451

Photosynthesis > calvin cycle (79):
- HanXRQChr00c0702g0576841
- HanXRQChr01g0003321
- HanXRQChr01g0006501
- HanXRQChr01g0016761
- HanXRQChr01g0017741
- HanXRQChr01g0018191
- HanXRQChr01g0019141
- HanXRQChr01g0020381
- HanXRQChr02g0041551
- HanXRQChr02g0043141
- HanXRQChr02g0044921
- HanXRQChr02g0050031
- HanXRQChr02g0056201
- HanXRQChr03g0082041
- HanXRQChr03g0092611
- HanXRQChr04g0122721
- HanXRQChr04g0124671
- HanXRQChr05g0136941
- HanXRQChr05g0144801
- HanXRQChr05g0156121
- HanXRQChr05g0158481
- HanXRQChr06g0176631
- HanXRQChr07g0200981
- HanXRQChr07g0201601
- HanXRQChr07g0201901
- HanXRQChr07g0202701
- HanXRQChr08g0210331
- HanXRQChr08g0218231
- HanXRQChr08g0223551
- HanXRQChr08g0236701
- HanXRQChr09g0242821
- HanXRQChr09g0250121
- HanXRQChr09g0259321
- HanXRQChr10g0283531
- HanXRQChr10g0284221
- HanXRQChr10g0289241
- HanXRQChr10g0296321
- HanXRQChr10g0308491
- HanXRQChr10g0312801
- HanXRQChr10g0313581
- HanXRQChr11g0325011
- HanXRQChr11g0325331
- HanXRQChr11g0325341
- HanXRQChr11g0325351
- HanXRQChr11g0325361
- HanXRQChr11g0326801
- HanXRQChr11g0330621
- HanXRQChr11g0346241
- HanXRQChr12g0364551
- HanXRQChr12g0365931
- HanXRQChr12g0366161
- HanXRQChr12g0368681
- HanXRQChr12g0368891
- HanXRQChr13g0389071
- HanXRQChr13g0404801
- HanXRQChr13g0408831
- HanXRQChr13g0414711
- HanXRQChr14g0437191
- HanXRQChr14g0441641
- HanXRQChr14g0458931
- HanXRQChr14g0459921
- HanXRQChr14g0461031
- HanXRQChr15g0476951
- HanXRQChr15g0483731
- HanXRQChr15g0492501
- HanXRQChr15g0496591
- HanXRQChr16g0505371
- HanXRQChr16g0522961
- HanXRQChr16g0523951
- HanXRQChr16g0524491
- HanXRQChr16g0524811
- HanXRQChr16g0529531
- HanXRQChr16g0531101
- HanXRQChr16g0532531
- HanXRQChr17g0556391
- HanXRQChr17g0559241
- HanXRQChr17g0563041
- HanXRQChr17g0567101
- HanXRQCPg0580011

Photosynthesis > photorespiration (41):
- HanXRQChr01g0003501
- HanXRQChr02g0032631
- HanXRQChr02g0033071
- HanXRQChr02g0050021
- HanXRQChr03g0076601
- HanXRQChr04g0096441
- HanXRQChr04g0122051
- HanXRQChr04g0122071
- HanXRQChr04g0122081
- HanXRQChr05g0142961
- HanXRQChr05g0163671
- HanXRQChr06g0167231
- HanXRQChr06g0169261
- HanXRQChr06g0173861
- HanXRQChr06g0181221
- HanXRQChr08g0208091
- HanXRQChr09g0251531
- HanXRQChr09g0257521
- HanXRQChr10g0298111
- HanXRQChr10g0313431
- HanXRQChr11g0324441
- HanXRQChr11g0353961
- HanXRQChr12g0360761
- HanXRQChr12g0374381
- HanXRQChr12g0381201
- HanXRQChr13g0389801
- HanXRQChr13g0389921
- HanXRQChr13g0410471
- HanXRQChr14g0436381
- HanXRQChr14g0447441
- HanXRQChr15g0470421
- HanXRQChr15g0475391
- HanXRQChr15g0485781
- HanXRQChr16g0500881
- HanXRQChr16g0511981
- HanXRQChr16g0523461
- HanXRQChr16g0525731
- HanXRQChr17g0533641
- HanXRQChr17g0538191
- HanXRQChr17g0544201
- HanXRQChr17g0548331

Photosynthesis > CAM/C4 photosynthesis (16):
- HanXRQChr08g0214471
- HanXRQChr17g0560501
- HanXRQChr14g0455181
- HanXRQChr05g0138441
- HanXRQChr11g0322951
- HanXRQChr08g0225491
- HanXRQChr13g0388931
- HanXRQChr13g0421951
- HanXRQChr15g0495261
- HanXRQChr03g0079131
- HanXRQChr14g0442731
- HanXRQChr17g0560511
- HanXRQChr10g0304891
- HanXRQChr16g0519291
- HanXRQChr17g0568111
- HanXRQChr03g0091431

Photosynthesis > carbon dioxide-bicarbonate interconversion (26):
- HanXRQChr09g0272241
- HanXRQChr11g0350751
- HanXRQChr17g0547901
- HanXRQChr11g0350581
- HanXRQChr11g0350551
- HanXRQChr01g0019231
- HanXRQChr15g0490101
- HanXRQChr05g0133651
- HanXRQChr06g0176751
- HanXRQChr04g0125041
- HanXRQChr11g0350761
- HanXRQChr04g0125021
- HanXRQChr03g0071901
- HanXRQChr01g0019191
- HanXRQChr11g0350541
- HanXRQChr11g0346231
- HanXRQChr17g0569841
- HanXRQChr09g0246271
- HanXRQChr09g0272221
- HanXRQChr01g0001011
- HanXRQChr01g0019201
- HanXRQChr11g0350731
- HanXRQChr12g0383501
- HanXRQChr09g0266151
- HanXRQChr01g0019211
- HanXRQChr04g0125031
